Tetrahydrofolate biosynthesis in Limimaricola pyoseonensis

Class: Cofactor biosynthesis. Proteins placed by automatic annotation (unreviewed entries).

Sub-pathway: 7,8-dihydrofolate from 2-amino-4-hydroxy-6-hydroxymethyl-7,8-dihydropteridine diphosphate and 4-aminobenzoate
Step 1 of 2: dihydropteroate synthase (EC 2.5.1.15). Genes: SAMN04488567_1786 (A0A1G7D4P4)
  (7,8-dihydropterin-6-yl)methyl diphosphate + 4-aminobenzoate = 7,8-dihydropteroate + diphosphate [RHEA:19949]
Step 2 of 2: tetrahydrofolate synthase (EC 6.3.2.17); dihydrofolate synthase (EC 6.3.2.12). Genes: SAMN04488567_2388 (A0A1G7F1Z4)
  (6S)-5,6,7,8-tetrahydrofolyl-(gamma-L-Glu)(n) + L-glutamate + ATP = (6S)-5,6,7,8-tetrahydrofolyl-(gamma-L-Glu)(n+1) + ADP + phosphate + H(+) [RHEA:10580]
  7,8-dihydropteroate + L-glutamate + ATP = 7,8-dihydrofolate + ADP + phosphate + H(+) [RHEA:23584]
  10-formyltetrahydrofolyl-(gamma-L-Glu)(n) + L-glutamate + ATP = 10-formyltetrahydrofolyl-(gamma-L-Glu)(n+1) + ADP + phosphate + H(+) [RHEA:51904]
  (6R)-5,10-methylenetetrahydrofolyl-(gamma-L-Glu)(n) + L-glutamate + ATP = (6R)-5,10-methylenetetrahydrofolyl-(gamma-L-Glu)(n+1) + ADP + phosphate + H(+) [RHEA:51912]

Not placed at a step:
Other members. Genes: SAMN04488567_2064 (A0A1G7E9B5)
